Lipoprotein biosynthesis (diacylglyceryl transfer) in Marinomonas rhizomae

Class: Protein modification. Proteins placed by automatic annotation (unreviewed entries).

Member: phosphatidylglycerol--prolipoprotein diacylglyceryl transferase (EC 2.5.1.145). Genes: lgt (DFP80_11230, A0A366J133)
  L-cysteinyl-[prolipoprotein] + a 1,2-diacyl-sn-glycero-3-phospho-(1'-sn-glycerol) = an S-1,2-diacyl-sn-glyceryl-L-cysteinyl-[prolipoprotein] + sn-glycerol 1-phosphate + H(+) [RHEA:56712]
